Organism: Mycolicibacterium vulneris. Proteins placed by automatic annotation (unreviewed entries).

Sub-pathway: spermidine from putrescine
Step 1 of 1: spermidine synthase (EC 2.5.1.16). Genes: speE (B8W69_14740, A0A1X2L078)
  S-adenosyl 3-(methylsulfanyl)propylamine + putrescine = S-methyl-5'-thioadenosine + spermidine + H(+) [RHEA:12721]

Pathway: spermidine biosynthesis (amine and polyamine biosynthesis) in Mycolicibacterium vulneris.
